Organism: Cardamine hirsuta
Source: MapMan bin assignment (PLAZA 5.0)

Genes assigned to this bin (1):
- CARHR181560

MapMan bin: Phytohormone action > jasmonic acid > biosynthesis > allene oxidase synthase (AOS)
Identifier: 11.7.1.3
Parent bin: Phytohormone action > jasmonic acid > biosynthesis
